# Glyma.06G027500 targets

Organism: Glycine max
Source: PlantRegMap
Method: promoter scan with the factor's binding motif, no further support

Genes with the motif in their promoter (653):
Glyma.13G100900, Glyma.10G176600, Glyma.12G070800, Glyma.12G230200, Glyma.04G218300, Glyma.16G095700, Glyma.17G040700, Glyma.06G095800, Glyma.19G152500, Glyma.09G277500, Glyma.02G071700, Glyma.14G125600, Glyma.03G111100, Glyma.13G149400, Glyma.10G245500, Glyma.16G107100, Glyma.01G245500, Glyma.15G008400, Glyma.15G007000, Glyma.15G169900, Glyma.13G199300, Glyma.08G168600, Glyma.03G112100, Glyma.07G203600, Glyma.16G062600,
Glyma.10G125500, Glyma.08G208200, Glyma.04G221100, Glyma.08G305000, Glyma.20G082700, Glyma.11G219300, Glyma.11G024900, Glyma.15G276900, Glyma.11G143400, Glyma.03G063600, Glyma.16G017400, Glyma.17G119400, Glyma.08G235100, Glyma.09G162900, Glyma.13G062800, Glyma.17G230400, Glyma.U020000, Glyma.15G186300, Glyma.14G220500, Glyma.05G173000, Glyma.12G047100, Glyma.13G312600, Glyma.08G059700, Glyma.13G129900, Glyma.03G029400,
Glyma.10G138900, Glyma.20G108400, Glyma.18G065300, Glyma.03G000400, Glyma.10G112400, Glyma.13G039900, Glyma.09G201100, Glyma.09G265900, Glyma.01G160000, Glyma.03G190100, Glyma.10G107500, Glyma.14G106100, Glyma.13G248200, Glyma.08G322100, Glyma.11G151300, Glyma.09G067800, Glyma.18G008400, Glyma.07G028000, Glyma.16G001100, Glyma.14G104400, Glyma.20G244800, Glyma.18G205100, Glyma.03G176800, Glyma.04G064900, Glyma.11G014200,
Glyma.10G272000, Glyma.19G043200, Glyma.16G046000, Glyma.15G237600, Glyma.13G004500, Glyma.03G169900, Glyma.18G144700, Glyma.13G158900, Glyma.12G160700, Glyma.10G035000, Glyma.08G036400, Glyma.15G178700, Glyma.05G078300, Glyma.19G125400, Glyma.15G059900, Glyma.06G039300, Glyma.09G098800, Glyma.03G231700, Glyma.03G151400, Glyma.11G251200, Glyma.15G255400, Glyma.03G032300, Glyma.17G116300, Glyma.01G026400, Glyma.10G184900,
Glyma.17G258100, Glyma.01G055400, Glyma.13G274800, Glyma.04G029700, Glyma.15G028900, Glyma.11G183100, Glyma.02G308900, Glyma.10G102300, Glyma.16G104400, Glyma.07G115800, Glyma.05G179900, Glyma.20G030500, Glyma.03G166100, Glyma.08G040400, Glyma.13G272200, Glyma.03G228100, Glyma.09G246100, Glyma.08G206600, Glyma.12G119400, Glyma.07G187200, Glyma.15G222600, Glyma.09G120100, Glyma.04G109500, Glyma.17G103800, Glyma.18G185100,
Glyma.04G050500, Glyma.09G060900, Glyma.16G041400, Glyma.10G271100, Glyma.17G053600, Glyma.13G316700, Glyma.04G049600, Glyma.08G300100, Glyma.20G158100, Glyma.07G137100, Glyma.08G356000, Glyma.10G296500, Glyma.07G121300, Glyma.08G332600, Glyma.18G140100, Glyma.06G138800, Glyma.15G003700, Glyma.09G131200, Glyma.17G213700, Glyma.18G198800, Glyma.05G192600, Glyma.09G202300, Glyma.04G159000, Glyma.11G131200, Glyma.06G128600,
Glyma.11G127900, Glyma.17G233700, Glyma.11G078900, Glyma.02G078600, Glyma.07G116500, Glyma.19G069500, Glyma.15G272000, Glyma.07G173800, Glyma.20G052600, Glyma.14G080700, Glyma.14G128700, Glyma.11G046000, Glyma.07G248800, Glyma.05G201300, Glyma.07G205800, Glyma.14G107200, Glyma.01G100400, Glyma.10G126900, Glyma.06G088000, Glyma.12G127100, Glyma.01G216600, Glyma.13G120100, Glyma.12G200300, Glyma.10G286600, Glyma.02G208000,
Glyma.07G019400, Glyma.02G147500, Glyma.14G024300, Glyma.09G145300, Glyma.03G141100, Glyma.09G285100, Glyma.04G122900, Glyma.19G139900, Glyma.13G341900, Glyma.15G054500, Glyma.03G209300, Glyma.02G113800, Glyma.18G097200, Glyma.05G053800, Glyma.13G341100, Glyma.03G162600, Glyma.16G028700, Glyma.06G280800, Glyma.10G104100, Glyma.17G202100, Glyma.05G144100, Glyma.01G193400, Glyma.13G092400, Glyma.10G093100, Glyma.19G036800,
Glyma.19G019000, Glyma.18G156900, Glyma.08G344000, Glyma.16G028600, Glyma.18G142800, Glyma.10G100600, Glyma.19G043100, Glyma.14G061800, Glyma.20G137300, Glyma.13G038800, Glyma.15G083700, Glyma.08G045500, Glyma.06G263200, Glyma.12G133000, Glyma.02G031400, Glyma.07G271400, Glyma.07G154500, Glyma.14G165600, Glyma.02G165100, Glyma.10G017700, Glyma.12G093700, Glyma.09G065100, Glyma.07G097300, Glyma.03G179000, Glyma.10G035900,
Glyma.16G112000, Glyma.18G075300, Glyma.U010100, Glyma.08G049900, Glyma.11G056800, Glyma.18G270400, Glyma.13G269000, Glyma.04G053400, Glyma.06G113000, Glyma.02G296200, Glyma.14G022400, Glyma.11G119300, Glyma.04G168500, Glyma.14G137600, Glyma.16G183100, Glyma.06G205400, Glyma.07G152200, Glyma.10G040000, Glyma.02G017100, Glyma.01G175100, Glyma.18G137100, Glyma.04G229300, Glyma.20G099800, Glyma.04G116700, Glyma.16G210200,
Glyma.06G209400, Glyma.06G083400, Glyma.15G110800, Glyma.02G290500, Glyma.14G159800, Glyma.05G117600, Glyma.03G179600, Glyma.06G324700, Glyma.12G105900, Glyma.19G102000, Glyma.10G219700, Glyma.02G000300, Glyma.08G027700, Glyma.16G199700, Glyma.03G181400, Glyma.12G046300, Glyma.14G157700, Glyma.06G317500, Glyma.20G178600, Glyma.02G002200, Glyma.08G203300, Glyma.17G107100, Glyma.06G278300, Glyma.11G250200, Glyma.17G014700,
Glyma.17G022600, Glyma.09G179300, Glyma.05G232500, Glyma.18G261100, Glyma.12G129500, Glyma.08G022700, Glyma.12G212600, Glyma.15G251500, Glyma.18G041100, Glyma.08G099300, Glyma.16G078200, Glyma.05G017600, Glyma.10G032600, Glyma.09G101800, Glyma.16G055000, Glyma.18G071900, Glyma.16G128800, Glyma.18G260100, Glyma.15G127300, Glyma.09G226800, Glyma.07G043700, Glyma.15G187400, Glyma.13G061700, Glyma.04G086500, Glyma.19G203100,
Glyma.14G133300, Glyma.14G006500, Glyma.17G052700, Glyma.12G229900, Glyma.15G269800, Glyma.03G116500, Glyma.19G112300, Glyma.20G019200, Glyma.07G259600, Glyma.08G281900, Glyma.06G051200, Glyma.01G098900, Glyma.20G240800, Glyma.05G142500, Glyma.05G177100, Glyma.19G036000, Glyma.18G199400, Glyma.07G047900, Glyma.U023400, Glyma.12G202100, Glyma.07G076100, Glyma.19G031500, Glyma.03G201100, Glyma.11G067100, Glyma.17G061900,
Glyma.13G268300, Glyma.08G058600, Glyma.15G106700, Glyma.02G076300, Glyma.08G360500, Glyma.14G181700, Glyma.18G041200, Glyma.11G025600, Glyma.08G232800, Glyma.08G231200, Glyma.02G197300, Glyma.09G080000, Glyma.04G131800, Glyma.20G112300, Glyma.07G127900, Glyma.16G133200, Glyma.06G210700, Glyma.17G169200, Glyma.01G008100, Glyma.02G106600, Glyma.07G036200, Glyma.07G018900, Glyma.02G138200, Glyma.18G189300, Glyma.14G212900,
Glyma.07G253000, Glyma.09G033300, Glyma.12G192100, Glyma.05G012300, Glyma.13G215600, Glyma.14G071600, Glyma.05G176400, Glyma.19G149900, Glyma.19G196900, Glyma.20G102500, Glyma.13G170900, Glyma.09G049200, Glyma.U036000, Glyma.05G097600, Glyma.06G064200, Glyma.18G203400, Glyma.18G107500, Glyma.10G255700, Glyma.10G122600, Glyma.10G060200, Glyma.02G286800, Glyma.05G226700, Glyma.16G158400, Glyma.01G008600, Glyma.13G182400,
Glyma.01G240000, Glyma.06G106800, Glyma.08G111800, Glyma.12G183100, Glyma.06G281900, Glyma.20G014000, Glyma.03G225200, Glyma.14G073700, Glyma.09G262400, Glyma.12G026400, Glyma.02G289200, Glyma.03G093300, Glyma.13G078100, Glyma.18G110100, Glyma.12G019400, Glyma.16G207900, Glyma.06G165600, Glyma.16G097200, Glyma.02G220300, Glyma.06G162000, Glyma.12G059200, Glyma.16G077700, Glyma.11G045500, Glyma.02G249400, Glyma.15G134500,
Glyma.08G217500, Glyma.14G053200, Glyma.02G101500, Glyma.16G219300, Glyma.10G011700, Glyma.09G155300, Glyma.17G236700, Glyma.15G056700, Glyma.07G274300, Glyma.18G070500, Glyma.10G107800, Glyma.12G161800, Glyma.10G180000, Glyma.15G174600, Glyma.08G239900, Glyma.17G218100, Glyma.02G046900, Glyma.20G017200, Glyma.10G036900, Glyma.16G071100, Glyma.11G143500, Glyma.13G229600, Glyma.10G163300, Glyma.19G235600, Glyma.05G204200,
Glyma.08G171500, Glyma.19G156300, Glyma.10G132600, Glyma.19G182900, Glyma.15G239200, Glyma.13G339700, Glyma.07G106300, Glyma.19G005800, Glyma.12G068200, Glyma.16G002200, Glyma.11G059300, Glyma.17G083600, Glyma.04G072400, Glyma.13G038300, Glyma.17G040200, Glyma.07G047600, Glyma.17G167400, Glyma.17G047700, Glyma.19G056900, Glyma.03G136300, Glyma.15G212100, Glyma.17G074700, Glyma.05G065200, Glyma.20G056200, Glyma.13G074200,
Glyma.02G209900, Glyma.07G152900, Glyma.20G184900, Glyma.02G123400, Glyma.06G216400, Glyma.02G026500, Glyma.12G194500, Glyma.18G257800, Glyma.07G274200, Glyma.05G197700, Glyma.05G038000, Glyma.17G071000, Glyma.13G047100, Glyma.02G027800, Glyma.17G171100, Glyma.08G027400, Glyma.16G028500, Glyma.11G067600, Glyma.02G152000, Glyma.13G078600, Glyma.20G040600, Glyma.18G138100, Glyma.13G117100, Glyma.18G300600, Glyma.19G224500,
Glyma.05G054000, Glyma.11G068600, Glyma.06G052800, Glyma.16G148200, Glyma.14G053800, Glyma.16G112300, Glyma.17G071100, Glyma.03G072300, Glyma.08G163700, Glyma.07G193100, Glyma.01G010800, Glyma.09G050800, Glyma.19G100600, Glyma.20G052200, Glyma.05G014700, Glyma.02G119000, Glyma.08G139600, Glyma.08G244200, Glyma.16G086700, Glyma.05G002200, Glyma.08G152800, Glyma.13G121100, Glyma.11G144900, Glyma.01G115600, Glyma.14G191300,
Glyma.03G031100, Glyma.08G139400, Glyma.12G072700, Glyma.15G114800, Glyma.13G221100, Glyma.02G310800, Glyma.03G087700, Glyma.09G021400, Glyma.02G289600, Glyma.08G239800, Glyma.13G244100, Glyma.08G349900, Glyma.03G032600, Glyma.07G217900, Glyma.14G121100, Glyma.03G028100, Glyma.16G130100, Glyma.17G096200, Glyma.08G076600, Glyma.14G191100, Glyma.16G097000, Glyma.10G132900, Glyma.07G003800, Glyma.14G085500, Glyma.15G200800,
Glyma.19G197600, Glyma.02G132700, Glyma.07G095800, Glyma.08G026300, Glyma.20G238000, Glyma.09G097000, Glyma.09G145400, Glyma.07G092900, Glyma.17G041300, Glyma.14G218500, Glyma.08G188700, Glyma.02G274400, Glyma.07G220100, Glyma.01G220600, Glyma.06G019300, Glyma.12G095900, Glyma.09G262700, Glyma.01G119600, Glyma.09G230300, Glyma.05G222000, Glyma.11G237200, Glyma.16G061100, Glyma.19G225000, Glyma.10G182800, Glyma.05G012200,
Glyma.06G219300, Glyma.20G220300, Glyma.07G213500, Glyma.10G064100, Glyma.16G056300, Glyma.18G057400, Glyma.02G120400, Glyma.03G174900, Glyma.15G086800, Glyma.02G174500, Glyma.12G055200, Glyma.06G211500, Glyma.13G342200, Glyma.04G111100, Glyma.01G068900, Glyma.05G004500, Glyma.18G199000, Glyma.13G051500, Glyma.06G227100, Glyma.17G089100, Glyma.10G164200, Glyma.19G045500, Glyma.19G160700, Glyma.10G141200, Glyma.14G019900,
Glyma.18G012500, Glyma.07G050600, Glyma.16G207400, Glyma.08G042600, Glyma.14G130200, Glyma.02G124300, Glyma.08G099200, Glyma.09G113900, Glyma.16G045700, Glyma.09G034500, Glyma.10G034300, Glyma.11G020100, Glyma.17G052100, Glyma.14G100600, Glyma.12G174000, Glyma.02G029200, Glyma.14G156100, Glyma.19G160600, Glyma.15G273200, Glyma.20G153000, Glyma.17G220100, Glyma.09G135600, Glyma.02G127100, Glyma.14G010800, Glyma.14G069200,
Glyma.12G069800, Glyma.20G139100, Glyma.17G039000, Glyma.20G233800, Glyma.08G194500, Glyma.08G156700, Glyma.09G000400, Glyma.16G050600, Glyma.12G137100, Glyma.20G209800, Glyma.13G372400, Glyma.03G252500, Glyma.18G135200, Glyma.17G262700, Glyma.20G040200, Glyma.17G058700, Glyma.15G087500, Glyma.13G048700, Glyma.07G095700, Glyma.19G060100, Glyma.18G241000, Glyma.13G083100, Glyma.16G001300, Glyma.02G093700, Glyma.15G256100,
Glyma.17G257000, Glyma.11G049500, Glyma.16G024000, Glyma.08G322000, Glyma.20G225900, Glyma.06G202100, Glyma.09G184200, Glyma.08G150000, Glyma.19G172300, Glyma.05G217800, Glyma.U040100, Glyma.12G043200, Glyma.15G065700, Glyma.15G082800, Glyma.08G093500, Glyma.16G079900, Glyma.10G296700, Glyma.01G054300, Glyma.08G331900, Glyma.15G170700, Glyma.08G092800, Glyma.13G219700, Glyma.16G093700, Glyma.13G227700, Glyma.06G194500,
Glyma.03G047300, Glyma.11G112000, Glyma.07G102500
